Organism: Candidatus Karelsulcia muelleri CARI. Proteins placed by automatic annotation (unreviewed entries).

Sub-pathway: phenylpyruvate from prephenate
Step 1 of 1: prephenate dehydratase (EC 4.2.1.51). Genes: pheA (SMCARI_217, E0TJN9)
  prephenate + H(+) = 3-phenylpyruvate + CO2 + H2O [RHEA:21648]

Pathway: L-phenylalanine biosynthesis (amino-acid biosynthesis) in Candidatus Karelsulcia muelleri CARI.
